Tricarboxylic acid cycle in Trichococcus shcherbakoviae subsp. psychrophilus

Class: Carbohydrate metabolism. Proteins placed by automatic annotation (unreviewed entries).

Sub-pathway: (S)-malate from fumarate
Step 1 of 1: fumarate hydratase (EC 4.2.1.2). Genes: fumC (FHK04_11500, A0A5C5E8E1)
  (S)-malate = fumarate + H2O [RHEA:12460]

Sub-pathway: isocitrate from oxaloacetate
Step 1 of 2: citrate synthase (unknown stereospecificity) (EC 2.3.3.16); citrate (Si)-synthase (EC 2.3.3.1). Genes: FHK04_07250 (A0A5C5E838)
  oxaloacetate + acetyl-CoA + H2O = citrate + CoA + H(+) [RHEA:16845]
Step 2 of 2: aconitate hydratase (EC 4.2.1.3). Genes: acnA (FHK04_10015, A0A5C5E5U1), acnA (FHK04_07255, A0A5C5E954)
  citrate = D-threo-isocitrate [RHEA:10336]
